Trehalose biosynthesis in Aureimonas pseudogalii

Class: Glycan biosynthesis. Proteins placed by automatic annotation (unreviewed entries).

Member: trehalose-phosphatase (EC 3.1.3.12). Genes: GGR04_002891 (A0A7W6H5R1)
  alpha,alpha-trehalose 6-phosphate + H2O = alpha,alpha-trehalose + phosphate [RHEA:23420]
Other members. Genes: GGR04_001162 (A0A7W6E9P5)
